CDP-6-deoxy-D-gulose biosynthesis in Candidatus Alloclostridium intestinigallinarum
Subsystem of Alloclostridium_intestinigallinarum_corn_gapFilled_adapted (ParkinsonLab/Chicken_microbiome), a genome-scale metabolic model of Candidatus Alloclostridium intestinigallinarum. It holds 5 reactions and 1 gene.

reaction | equation | compartment | EC | gene rule | PMID
alpha-D-Glucose 1-phosphate 1,6-phosphomutase | Glucose-1-phosphate <-> D-glucose-6-phosphate | cytosol | 5.4.2.2, 2.7.5.1 | k141_70_1283_2851 | -
D-Ribose 1,5-phosphomutase | Ribose 1-phosphate <-> ribose-5-phosphate | cytosol | 5.4.2.2, 2.7.5.1 | k141_70_1283_2851 | -
alpha-D-Hexose 1-phosphate 1,6-phosphomutase | alpha-D-Hexose 1-phosphate <-> alpha-D-Hexose 6-phosphate | cytosol | 5.4.2.2, 2.7.5.1 | k141_70_1283_2851 | -
alpha-D-glucose 1,6-phosphomutase | Glucose-1-phosphate <-> beta-D-Glucose 6-phosphate | cytosol | 5.4.2.2, 2.7.5.1 | k141_70_1283_2851 | -
D-Ribose 1,5-phosphomutase | Ribose 1-phosphate <-> alpha-D-Ribose 5-phosphate | cytosol | 5.4.2.2, 2.7.5.1 | k141_70_1283_2851 | -